Glycerolipid metabolism in Maylandia zebra

Class: Lipid metabolism. Proteins placed by automatic annotation (unreviewed entries).

Member: diacylglycerol kinase (ATP) (EC 2.7.1.107). Genes: ENSMZEG00005002330.1 (A0A3P9AZH5)
  a 1,2-diacyl-sn-glycerol + ATP = a 1,2-diacyl-sn-glycero-3-phosphate + ADP + H(+) [RHEA:10272]
  1,2-di-(9Z-octadecenoyl)-sn-glycerol + ATP = 1,2-di-(9Z-octadecenoyl)-sn-glycero-3-phosphate + ADP + H(+) [RHEA:40327]
Member: diacylglycerol kinase (ATP) (EC 2.7.1.107). Genes: ENSMZEG00005014999.1 (A0A3P9CDX2), ENSMZEG00005022919.1 (A0A3P9D867)
  a 1,2-diacyl-sn-glycerol + ATP = a 1,2-diacyl-sn-glycero-3-phosphate + ADP + H(+) [RHEA:10272]
  1,2-di-(9Z-octadecenoyl)-sn-glycerol + ATP = 1,2-di-(9Z-octadecenoyl)-sn-glycero-3-phosphate + ADP + H(+) [RHEA:40327]
  1-octadecanoyl-2-(5Z,8Z,11Z,14Z-eicosatetraenoyl)-sn-glycerol + ATP = 1-octadecanoyl-2-(5Z,8Z,11Z,14Z-eicosatetraenoyl)-sn-glycero-3-phosphate + ADP + H(+) [RHEA:40323]
  1,2-didecanoyl-sn-glycerol + ATP = 1,2-didecanoyl-sn-glycero-3-phosphate + ADP + H(+) [RHEA:43428]
Member: diacylglycerol kinase (ATP) (EC 2.7.1.107); alkylglycerol kinase (EC 2.7.1.93). Genes: ENSMZEG00005002561.1 (A0A3P9B0S6)
  a 1,2-diacyl-sn-glycerol + ATP = a 1,2-diacyl-sn-glycero-3-phosphate + ADP + H(+) [RHEA:10272]
  1,2-di-(9Z-octadecenoyl)-sn-glycerol + ATP = 1,2-di-(9Z-octadecenoyl)-sn-glycero-3-phosphate + ADP + H(+) [RHEA:40327]
  1-octadecanoyl-2-(5Z,8Z,11Z,14Z-eicosatetraenoyl)-sn-glycerol + ATP = 1-octadecanoyl-2-(5Z,8Z,11Z,14Z-eicosatetraenoyl)-sn-glycero-3-phosphate + ADP + H(+) [RHEA:40323]
  1,2-didecanoyl-sn-glycerol + ATP = 1,2-didecanoyl-sn-glycero-3-phosphate + ADP + H(+) [RHEA:43428]
  a 1-O-alkyl-sn-glycerol + ATP = a 1-O-alkyl-sn-glycero-3-phosphate + ADP + H(+) [RHEA:16937]
  1-O-hexadecyl-sn-glycerol + ATP = 1-O-hexadecyl-sn-glycero-3-phosphate + ADP + H(+) [RHEA:41672]
  1-O-alkyl-2-acyl-sn-glycerol + ATP = 1-O-alkyl-2-acyl-sn-glycero-3-phosphate + ADP + H(+) [RHEA:44072]
  1-O-hexadecyl-2-acetyl-sn-glycerol + ATP = 1-O-hexadecyl-2-acetyl-sn-glycero-3-phosphate + ADP + H(+) [RHEA:41676]
  1-O-hexadecyl-2-(5Z,8Z,11Z,14Z-eicosatetraenoyl)-sn-glycerol + ATP = 1-O-hexadecyl-2-(5Z,8Z,11Z,14Z-eicosatetraenoyl)-sn-glycero-3-phosphate + ADP + H(+) [RHEA:40403]
  1-hexadecanoyl-2-(9Z-octadecenoyl)-sn-glycerol + ATP = 1-hexadecanoyl-2-(9Z-octadecenoyl)-sn-glycero-3-phosphate + ADP + H(+) [RHEA:43416]
  1-O-hexadecyl-2-(9Z-octadecenoyl)-sn-glycerol + ATP = 1-O-hexadecyl-2-(9Z-octadecenoyl)-sn-glycero-3-phosphate + ADP + H(+) [RHEA:40407]
  1-hexadecanoyl-2-(5Z,8Z,11Z,14Z-eicosatetraenoyl)-sn-glycerol + ATP = 1-hexadecanoyl-2-(5Z,8Z,11Z,14Z-eicosatetraenoyl)-sn-glycero-3-phosphate + ADP + H(+) [RHEA:40335]
  1,2-di-(5Z,8Z,11Z,14Z)-eicosatetraenoyl-sn-glycerol + ATP = 1,2-di-(5Z,8Z,11Z,14Z)-eicosatetraenoyl-sn-glycero-3-phosphate + ADP + H(+) [RHEA:40351]
  1-eicosanoyl-2-(5Z,8Z,11Z,14Z)-eicosatetraenoyl-sn-glycerol + ATP = 1-eicosanoyl-2-(5Z,8Z,11Z,14Z)-eicosatetraenoyl-sn-glycero-3-phosphate + ADP + H(+) [RHEA:40331]
  1-octadecanoyl-2-(9Z-octadecenoyl)-sn-glycerol + ATP = 1-octadecanoyl-2-(9Z-octadecenoyl)-sn-glycero-3-phosphate + ADP + H(+) [RHEA:43424]
  1,2-ditetradecanoyl-sn-glycerol + ATP = 1,2-ditetradecanoyl-sn-glycero-3-phosphate + ADP + H(+) [RHEA:43444]
  1-octadecanoyl-2-(4Z,7Z,10Z,13Z,16Z,19Z-docosahexaenoyl)-sn-glycerol + ATP = 1-octadecanoyl-2-(4Z,7Z,10Z,13Z,16Z,19Z-docosahexaenoyl)-sn-glycero-3-phosphate + ADP + H(+) [RHEA:40359]
  1-(9Z-octadecenoyl)-2-hexadecanoyl-sn-glycerol + ATP = 1-(9Z)-octadecenoyl-2-hexadecanoyl-sn-glycero-3-phosphate + ADP + H(+) [RHEA:43420]
Member: diacylglycerol kinase (ATP) (EC 2.7.1.107); alkylglycerol kinase (EC 2.7.1.93). Genes: ENSMZEG00005019049.1 (A0A3P9CU12)
  a 1,2-diacyl-sn-glycerol + ATP = a 1,2-diacyl-sn-glycero-3-phosphate + ADP + H(+) [RHEA:10272]
  1,2-di-(9Z-octadecenoyl)-sn-glycerol + ATP = 1,2-di-(9Z-octadecenoyl)-sn-glycero-3-phosphate + ADP + H(+) [RHEA:40327]
  1-octadecanoyl-2-(5Z,8Z,11Z,14Z-eicosatetraenoyl)-sn-glycerol + ATP = 1-octadecanoyl-2-(5Z,8Z,11Z,14Z-eicosatetraenoyl)-sn-glycero-3-phosphate + ADP + H(+) [RHEA:40323]
  1,2-didecanoyl-sn-glycerol + ATP = 1,2-didecanoyl-sn-glycero-3-phosphate + ADP + H(+) [RHEA:43428]
  a 1-O-alkyl-sn-glycerol + ATP = a 1-O-alkyl-sn-glycero-3-phosphate + ADP + H(+) [RHEA:16937]
  1-O-hexadecyl-2-acetyl-sn-glycerol + ATP = 1-O-hexadecyl-2-acetyl-sn-glycero-3-phosphate + ADP + H(+) [RHEA:41676]
  1-O-alkyl-2-acyl-sn-glycerol + ATP = 1-O-alkyl-2-acyl-sn-glycero-3-phosphate + ADP + H(+) [RHEA:44072]
  1-O-hexadecyl-sn-glycerol + ATP = 1-O-hexadecyl-sn-glycero-3-phosphate + ADP + H(+) [RHEA:41672]
  1-O-hexadecyl-2-(5Z,8Z,11Z,14Z-eicosatetraenoyl)-sn-glycerol + ATP = 1-O-hexadecyl-2-(5Z,8Z,11Z,14Z-eicosatetraenoyl)-sn-glycero-3-phosphate + ADP + H(+) [RHEA:40403]
  1-hexadecanoyl-2-(9Z-octadecenoyl)-sn-glycerol + ATP = 1-hexadecanoyl-2-(9Z-octadecenoyl)-sn-glycero-3-phosphate + ADP + H(+) [RHEA:43416]
  1-O-hexadecyl-2-(9Z-octadecenoyl)-sn-glycerol + ATP = 1-O-hexadecyl-2-(9Z-octadecenoyl)-sn-glycero-3-phosphate + ADP + H(+) [RHEA:40407]
  1-eicosanoyl-2-(5Z,8Z,11Z,14Z)-eicosatetraenoyl-sn-glycerol + ATP = 1-eicosanoyl-2-(5Z,8Z,11Z,14Z)-eicosatetraenoyl-sn-glycero-3-phosphate + ADP + H(+) [RHEA:40331]
  1-hexadecanoyl-2-(5Z,8Z,11Z,14Z-eicosatetraenoyl)-sn-glycerol + ATP = 1-hexadecanoyl-2-(5Z,8Z,11Z,14Z-eicosatetraenoyl)-sn-glycero-3-phosphate + ADP + H(+) [RHEA:40335]
  1,2-di-(5Z,8Z,11Z,14Z)-eicosatetraenoyl-sn-glycerol + ATP = 1,2-di-(5Z,8Z,11Z,14Z)-eicosatetraenoyl-sn-glycero-3-phosphate + ADP + H(+) [RHEA:40351]
  1-octadecanoyl-2-(4Z,7Z,10Z,13Z,16Z,19Z-docosahexaenoyl)-sn-glycerol + ATP = 1-octadecanoyl-2-(4Z,7Z,10Z,13Z,16Z,19Z-docosahexaenoyl)-sn-glycero-3-phosphate + ADP + H(+) [RHEA:40359]
  1,2-ditetradecanoyl-sn-glycerol + ATP = 1,2-ditetradecanoyl-sn-glycero-3-phosphate + ADP + H(+) [RHEA:43444]
  1-octadecanoyl-2-(9Z-octadecenoyl)-sn-glycerol + ATP = 1-octadecanoyl-2-(9Z-octadecenoyl)-sn-glycero-3-phosphate + ADP + H(+) [RHEA:43424]
  1-(9Z-octadecenoyl)-2-hexadecanoyl-sn-glycerol + ATP = 1-(9Z)-octadecenoyl-2-hexadecanoyl-sn-glycero-3-phosphate + ADP + H(+) [RHEA:43420]
Member: diacylglycerol kinase (ATP) (EC 2.7.1.107); alkylglycerol kinase (EC 2.7.1.93). Genes: ENSMZEG00005026482.1 (A0A3P9DL19)
  a 1,2-diacyl-sn-glycerol + ATP = a 1,2-diacyl-sn-glycero-3-phosphate + ADP + H(+) [RHEA:10272]
  1,2-di-(9Z-octadecenoyl)-sn-glycerol + ATP = 1,2-di-(9Z-octadecenoyl)-sn-glycero-3-phosphate + ADP + H(+) [RHEA:40327]
  1-octadecanoyl-2-(5Z,8Z,11Z,14Z-eicosatetraenoyl)-sn-glycerol + ATP = 1-octadecanoyl-2-(5Z,8Z,11Z,14Z-eicosatetraenoyl)-sn-glycero-3-phosphate + ADP + H(+) [RHEA:40323]
  1,2-didecanoyl-sn-glycerol + ATP = 1,2-didecanoyl-sn-glycero-3-phosphate + ADP + H(+) [RHEA:43428]
  a 1-O-alkyl-sn-glycerol + ATP = a 1-O-alkyl-sn-glycero-3-phosphate + ADP + H(+) [RHEA:16937]
  1-O-alkyl-2-acyl-sn-glycerol + ATP = 1-O-alkyl-2-acyl-sn-glycero-3-phosphate + ADP + H(+) [RHEA:44072]
  1-O-hexadecyl-sn-glycerol + ATP = 1-O-hexadecyl-sn-glycero-3-phosphate + ADP + H(+) [RHEA:41672]
  1-O-hexadecyl-2-acetyl-sn-glycerol + ATP = 1-O-hexadecyl-2-acetyl-sn-glycero-3-phosphate + ADP + H(+) [RHEA:41676]
  1-O-hexadecyl-2-(5Z,8Z,11Z,14Z-eicosatetraenoyl)-sn-glycerol + ATP = 1-O-hexadecyl-2-(5Z,8Z,11Z,14Z-eicosatetraenoyl)-sn-glycero-3-phosphate + ADP + H(+) [RHEA:40403]
  1-hexadecanoyl-2-(9Z-octadecenoyl)-sn-glycerol + ATP = 1-hexadecanoyl-2-(9Z-octadecenoyl)-sn-glycero-3-phosphate + ADP + H(+) [RHEA:43416]
  1-O-hexadecyl-2-(9Z-octadecenoyl)-sn-glycerol + ATP = 1-O-hexadecyl-2-(9Z-octadecenoyl)-sn-glycero-3-phosphate + ADP + H(+) [RHEA:40407]
  1,2-dihexadecanoyl-sn-glycerol + ATP = 1,2-dihexadecanoyl-sn-glycero-3-phosphate + ADP + H(+) [RHEA:63324]
  2-(9Z-octadecenoyl)-glycerol + ATP = 2-(9Z-octadecenoyl)-sn-glycero-3-phosphate + ADP + H(+) [RHEA:63328]
Member: diacylglycerol kinase (ATP) (EC 2.7.1.107); alkylglycerol kinase (EC 2.7.1.93). Genes: ENSMZEG00005002561.1 (A0A3P9B0C1)
  a 1,2-diacyl-sn-glycerol + ATP = a 1,2-diacyl-sn-glycero-3-phosphate + ADP + H(+) [RHEA:10272]
  1,2-di-(9Z-octadecenoyl)-sn-glycerol + ATP = 1,2-di-(9Z-octadecenoyl)-sn-glycero-3-phosphate + ADP + H(+) [RHEA:40327]
  1-octadecanoyl-2-(5Z,8Z,11Z,14Z-eicosatetraenoyl)-sn-glycerol + ATP = 1-octadecanoyl-2-(5Z,8Z,11Z,14Z-eicosatetraenoyl)-sn-glycero-3-phosphate + ADP + H(+) [RHEA:40323]
  1,2-didecanoyl-sn-glycerol + ATP = 1,2-didecanoyl-sn-glycero-3-phosphate + ADP + H(+) [RHEA:43428]
  1-O-hexadecyl-sn-glycerol + ATP = 1-O-hexadecyl-sn-glycero-3-phosphate + ADP + H(+) [RHEA:41672]
  1-O-hexadecyl-2-acetyl-sn-glycerol + ATP = 1-O-hexadecyl-2-acetyl-sn-glycero-3-phosphate + ADP + H(+) [RHEA:41676]
  1-O-alkyl-2-acyl-sn-glycerol + ATP = 1-O-alkyl-2-acyl-sn-glycero-3-phosphate + ADP + H(+) [RHEA:44072]
  a 1-O-alkyl-sn-glycerol + ATP = a 1-O-alkyl-sn-glycero-3-phosphate + ADP + H(+) [RHEA:16937]
  1-O-hexadecyl-2-(9Z-octadecenoyl)-sn-glycerol + ATP = 1-O-hexadecyl-2-(9Z-octadecenoyl)-sn-glycero-3-phosphate + ADP + H(+) [RHEA:40407]
  1-O-hexadecyl-2-(5Z,8Z,11Z,14Z-eicosatetraenoyl)-sn-glycerol + ATP = 1-O-hexadecyl-2-(5Z,8Z,11Z,14Z-eicosatetraenoyl)-sn-glycero-3-phosphate + ADP + H(+) [RHEA:40403]
  1-hexadecanoyl-2-(9Z-octadecenoyl)-sn-glycerol + ATP = 1-hexadecanoyl-2-(9Z-octadecenoyl)-sn-glycero-3-phosphate + ADP + H(+) [RHEA:43416]
  1-eicosanoyl-2-(5Z,8Z,11Z,14Z)-eicosatetraenoyl-sn-glycerol + ATP = 1-eicosanoyl-2-(5Z,8Z,11Z,14Z)-eicosatetraenoyl-sn-glycero-3-phosphate + ADP + H(+) [RHEA:40331]
  1,2-di-(5Z,8Z,11Z,14Z)-eicosatetraenoyl-sn-glycerol + ATP = 1,2-di-(5Z,8Z,11Z,14Z)-eicosatetraenoyl-sn-glycero-3-phosphate + ADP + H(+) [RHEA:40351]
  1-hexadecanoyl-2-(5Z,8Z,11Z,14Z-eicosatetraenoyl)-sn-glycerol + ATP = 1-hexadecanoyl-2-(5Z,8Z,11Z,14Z-eicosatetraenoyl)-sn-glycero-3-phosphate + ADP + H(+) [RHEA:40335]
  1-(9Z-octadecenoyl)-2-hexadecanoyl-sn-glycerol + ATP = 1-(9Z)-octadecenoyl-2-hexadecanoyl-sn-glycero-3-phosphate + ADP + H(+) [RHEA:43420]
  1-octadecanoyl-2-(9Z-octadecenoyl)-sn-glycerol + ATP = 1-octadecanoyl-2-(9Z-octadecenoyl)-sn-glycero-3-phosphate + ADP + H(+) [RHEA:43424]
  1-octadecanoyl-2-(4Z,7Z,10Z,13Z,16Z,19Z-docosahexaenoyl)-sn-glycerol + ATP = 1-octadecanoyl-2-(4Z,7Z,10Z,13Z,16Z,19Z-docosahexaenoyl)-sn-glycero-3-phosphate + ADP + H(+) [RHEA:40359]
  1,2-ditetradecanoyl-sn-glycerol + ATP = 1,2-ditetradecanoyl-sn-glycero-3-phosphate + ADP + H(+) [RHEA:43444]
Member: diacylglycerol kinase (ATP) (EC 2.7.1.107); alkylglycerol kinase (EC 2.7.1.93). Genes: ENSMZEG00005026482.1 (A0A3P9DMT6)
  a 1,2-diacyl-sn-glycerol + ATP = a 1,2-diacyl-sn-glycero-3-phosphate + ADP + H(+) [RHEA:10272]
  1,2-di-(9Z-octadecenoyl)-sn-glycerol + ATP = 1,2-di-(9Z-octadecenoyl)-sn-glycero-3-phosphate + ADP + H(+) [RHEA:40327]
  1-octadecanoyl-2-(5Z,8Z,11Z,14Z-eicosatetraenoyl)-sn-glycerol + ATP = 1-octadecanoyl-2-(5Z,8Z,11Z,14Z-eicosatetraenoyl)-sn-glycero-3-phosphate + ADP + H(+) [RHEA:40323]
  1,2-didecanoyl-sn-glycerol + ATP = 1,2-didecanoyl-sn-glycero-3-phosphate + ADP + H(+) [RHEA:43428]
  1-O-alkyl-2-acyl-sn-glycerol + ATP = 1-O-alkyl-2-acyl-sn-glycero-3-phosphate + ADP + H(+) [RHEA:44072]
  a 1-O-alkyl-sn-glycerol + ATP = a 1-O-alkyl-sn-glycero-3-phosphate + ADP + H(+) [RHEA:16937]
  1-O-hexadecyl-2-acetyl-sn-glycerol + ATP = 1-O-hexadecyl-2-acetyl-sn-glycero-3-phosphate + ADP + H(+) [RHEA:41676]
  1-O-hexadecyl-sn-glycerol + ATP = 1-O-hexadecyl-sn-glycero-3-phosphate + ADP + H(+) [RHEA:41672]
  1-O-hexadecyl-2-(5Z,8Z,11Z,14Z-eicosatetraenoyl)-sn-glycerol + ATP = 1-O-hexadecyl-2-(5Z,8Z,11Z,14Z-eicosatetraenoyl)-sn-glycero-3-phosphate + ADP + H(+) [RHEA:40403]
  1-hexadecanoyl-2-(9Z-octadecenoyl)-sn-glycerol + ATP = 1-hexadecanoyl-2-(9Z-octadecenoyl)-sn-glycero-3-phosphate + ADP + H(+) [RHEA:43416]
  1-O-hexadecyl-2-(9Z-octadecenoyl)-sn-glycerol + ATP = 1-O-hexadecyl-2-(9Z-octadecenoyl)-sn-glycero-3-phosphate + ADP + H(+) [RHEA:40407]
  1,2-dihexadecanoyl-sn-glycerol + ATP = 1,2-dihexadecanoyl-sn-glycero-3-phosphate + ADP + H(+) [RHEA:63324]
  2-(9Z-octadecenoyl)-glycerol + ATP = 2-(9Z-octadecenoyl)-sn-glycero-3-phosphate + ADP + H(+) [RHEA:63328]
Member: diacylglycerol kinase (ATP) (EC 2.7.1.107). Genes: ENSMZEG00005011708.1 (A0A3P9C050)
  a 1,2-diacyl-sn-glycerol + ATP = a 1,2-diacyl-sn-glycero-3-phosphate + ADP + H(+) [RHEA:10272]
  1,2-di-(9Z-octadecenoyl)-sn-glycerol + ATP = 1,2-di-(9Z-octadecenoyl)-sn-glycero-3-phosphate + ADP + H(+) [RHEA:40327]
  1-octadecanoyl-2-(9Z,12Z)-octadecadienoyl-sn-glycerol + ATP = 1-octadecanoyl-2-(9Z,12Z-octadecadienoyl)-sn-glycero-3-phosphate + ADP + H(+) [RHEA:40339]
  1-eicosanoyl-2-(5Z,8Z,11Z,14Z)-eicosatetraenoyl-sn-glycerol + ATP = 1-eicosanoyl-2-(5Z,8Z,11Z,14Z)-eicosatetraenoyl-sn-glycero-3-phosphate + ADP + H(+) [RHEA:40331]
  1,2-di-(5Z,8Z,11Z,14Z)-eicosatetraenoyl-sn-glycerol + ATP = 1,2-di-(5Z,8Z,11Z,14Z)-eicosatetraenoyl-sn-glycero-3-phosphate + ADP + H(+) [RHEA:40351]
  1-hexadecanoyl-2-(5Z,8Z,11Z,14Z-eicosatetraenoyl)-sn-glycerol + ATP = 1-hexadecanoyl-2-(5Z,8Z,11Z,14Z-eicosatetraenoyl)-sn-glycero-3-phosphate + ADP + H(+) [RHEA:40335]
  1,2-di-(9Z,12Z-octadecadienoyl)-sn-glycerol + ATP = 1,2-di-(9Z,12Z-octadecadienoyl)-sn-glycero-3-phosphate + ADP + H(+) [RHEA:40355]
Member: retinol O-fatty-acyltransferase (EC 2.3.1.76); diacylglycerol O-acyltransferase (EC 2.3.1.20). Genes: ENSMZEG00005026706.1 (A0A3P9DNH7)
  1-octadecanoyl-2-(5Z,8Z,11Z,14Z-eicosatetraenoyl)-sn-glycerol + (9Z)-octadecenoyl-CoA = 1-octadecanoyl-2-(5Z,8Z,11Z,14Z)-eicosatetraenoyl-3-(9Z)-octadecenoyl-sn-glycerol + CoA [RHEA:38307]
  1-O-(9Z-octadecenyl)-glycerol + (9Z)-octadecenoyl-CoA = 1-O-(9Z-octadecyl)-3-(9Z-octadecenoyl)-glycerol + CoA [RHEA:55340]
  2-(9Z-octadecenoyl)-glycerol + hexadecanoyl-CoA = 1-hexadecanoyl-2-(9Z-octadecenoyl)-sn-glycerol + CoA [RHEA:38071]
  all-trans-retinol + an acyl-CoA = an all-trans-retinyl ester + CoA [RHEA:11488]
  hexadecane-1,2-diol + 2 hexadecanoyl-CoA = 1,2-O,O-dihexadecanoyl-1,2-hexadecanediol + 2 CoA [RHEA:38211]
  hexadecan-1-ol + hexadecanoyl-CoA = hexadecyl hexadecanoate + CoA [RHEA:38167]
  1,2-di-(9Z-octadecenoyl)-glycerol + (9Z)-octadecenoate + H(+) = 1,2,3-tri-(9Z-octadecenoyl)-glycerol + H2O [RHEA:38379]
  1,2-di-(9Z-octadecenoyl)-sn-glycerol + hexadecanoyl-CoA = 1,2-di-(9Z)-octadecenoyl-3-hexadecanoyl-sn-glycerol + CoA [RHEA:38163]
  2,3-di-(9Z)-octadecenoyl-sn-glycerol + (9Z)-octadecenoyl-CoA = 1,2,3-tri-(9Z-octadecenoyl)-glycerol + CoA [RHEA:38439]
  1,2-di-(9Z-octadecenoyl)-sn-glycerol + (9Z)-octadecenoyl-CoA = 1,2,3-tri-(9Z-octadecenoyl)-glycerol + CoA [RHEA:38219]
  1-O-(9Z-octadecyl)-3-(9Z-octadecenoyl)-glycerol + (9Z)-octadecenoyl-CoA = 1-O-(9Z-octadecenyl)-2,3-di-(9Z-octadecenoyl)glycerol + CoA [RHEA:55344]
  hexadecane-1,2-diol + hexadecanoyl-CoA = 2-hydroxyhexadecyl hexadecanoate + CoA [RHEA:38171]
  1,3-di-(9Z-octadecenoyl)-glycerol + (9Z)-octadecenoyl-CoA = 1,2,3-tri-(9Z-octadecenoyl)-glycerol + CoA [RHEA:38435]
  an acyl-CoA + a 1,2-diacyl-sn-glycerol = a triacyl-sn-glycerol + CoA [RHEA:10868]
  all-trans-retinol + hexadecanoyl-CoA = all-trans-retinyl hexadecanoate + CoA [RHEA:38175]
  13-cis-retinol + hexadecanoyl-CoA = 13-cis-retinyl hexadecanoate + CoA [RHEA:55296]
  2-(9Z-octadecenoyl)-glycerol + (9Z)-octadecenoyl-CoA = 1,2-di-(9Z-octadecenoyl)-sn-glycerol + CoA [RHEA:37911]
  1-(9Z-octadecenoyl)-glycerol + (9Z)-octadecenoyl-CoA = 1,2-di-(9Z-octadecenoyl)-glycerol + CoA [RHEA:37915]
Member: diacylglycerol kinase (ATP) (EC 2.7.1.107). Genes: ENSMZEG00005002330.1 (A0A3P9AZR4), ENSMZEG00005003967.1 (A0A3P9B5E0), ENSMZEG00005020285.1 (A0A3P9CXW2), ENSMZEG00005020873.1 (A0A3P9D1C6)
  1,2-di-(9Z-octadecenoyl)-sn-glycerol + ATP = 1,2-di-(9Z-octadecenoyl)-sn-glycero-3-phosphate + ADP + H(+) [RHEA:40327]
  a 1,2-diacyl-sn-glycerol + ATP = a 1,2-diacyl-sn-glycero-3-phosphate + ADP + H(+) [RHEA:10272]
Member: diacylglycerol kinase (ATP) (EC 2.7.1.107); acylglycerol kinase (EC 2.7.1.94); ceramide kinase (EC 2.7.1.138). Genes: ENSMZEG00005016698.1 (A0A3P9CJ19)
  1,2-di-(9Z-octadecenoyl)-sn-glycerol + ATP = 1,2-di-(9Z-octadecenoyl)-sn-glycero-3-phosphate + ADP + H(+) [RHEA:40327]
  a 1,2-diacyl-sn-glycerol + ATP = a 1,2-diacyl-sn-glycero-3-phosphate + ADP + H(+) [RHEA:10272]
  a monoacylglycerol + ATP = a monoacyl-sn-glycero-3-phosphate + ADP + H(+) [RHEA:19293]
  a 1-acyl-sn-glycerol + ATP = a 1-acyl-sn-glycero-3-phosphate + ADP + H(+) [RHEA:33747]
  1-(5Z,8Z,11Z,14Z-eicosatetraenoyl)-sn-glycerol + ATP = 1-(5Z,8Z,11Z,14Z-eicosatetraenoyl)-sn-glycero-3-phosphate + ADP + H(+) [RHEA:43328]
  1-(9Z-octadecenoyl)-sn-glycerol + ATP = 1-(9Z-octadecenoyl)-sn-glycero-3-phosphate + ADP + H(+) [RHEA:41079]
  1-hexadecanoyl-sn-glycerol + ATP = 1-hexadecanoyl-sn-glycero-3-phosphate + ADP + H(+) [RHEA:43308]
  N-(hexanoyl)sphing-4-enine + ATP = N-hexanoylsphing-4-enine 1-phosphate + ADP + H(+) [RHEA:43312]
  2-(5Z,8Z,11Z,14Z-eicosatetraenoyl)-glycerol + ATP = 2-(5Z,8Z,11Z,14Z-eicosatetraenoyl)-sn-glycero-3-phosphate + ADP + H(+) [RHEA:43316]
  a 2-acylglycerol + ATP = a 2-acyl-sn-glycerol 3-phosphate + ADP + H(+) [RHEA:39847]
  an N-acylsphing-4-enine + ATP = an N-acylsphing-4-enine 1-phosphate + ADP + H(+) [RHEA:17929]
Member: diacylglycerol kinase (ATP) (EC 2.7.1.107); acylglycerol kinase (EC 2.7.1.94); ceramide kinase (EC 2.7.1.138). Genes: ENSMZEG00005016698.1 (A0A3P9CKC1)
  1,2-di-(9Z-octadecenoyl)-sn-glycerol + ATP = 1,2-di-(9Z-octadecenoyl)-sn-glycero-3-phosphate + ADP + H(+) [RHEA:40327]
  a 1,2-diacyl-sn-glycerol + ATP = a 1,2-diacyl-sn-glycero-3-phosphate + ADP + H(+) [RHEA:10272]
  a monoacylglycerol + ATP = a monoacyl-sn-glycero-3-phosphate + ADP + H(+) [RHEA:19293]
  1-hexadecanoyl-sn-glycerol + ATP = 1-hexadecanoyl-sn-glycero-3-phosphate + ADP + H(+) [RHEA:43308]
  N-(hexanoyl)sphing-4-enine + ATP = N-hexanoylsphing-4-enine 1-phosphate + ADP + H(+) [RHEA:43312]
  2-(5Z,8Z,11Z,14Z-eicosatetraenoyl)-glycerol + ATP = 2-(5Z,8Z,11Z,14Z-eicosatetraenoyl)-sn-glycero-3-phosphate + ADP + H(+) [RHEA:43316]
  1-(9Z-octadecenoyl)-sn-glycerol + ATP = 1-(9Z-octadecenoyl)-sn-glycero-3-phosphate + ADP + H(+) [RHEA:41079]
  an N-acylsphing-4-enine + ATP = an N-acylsphing-4-enine 1-phosphate + ADP + H(+) [RHEA:17929]
  a 1-acyl-sn-glycerol + ATP = a 1-acyl-sn-glycero-3-phosphate + ADP + H(+) [RHEA:33747]
  1-(5Z,8Z,11Z,14Z-eicosatetraenoyl)-sn-glycerol + ATP = 1-(5Z,8Z,11Z,14Z-eicosatetraenoyl)-sn-glycero-3-phosphate + ADP + H(+) [RHEA:43328]
  a 2-acylglycerol + ATP = a 2-acyl-sn-glycerol 3-phosphate + ADP + H(+) [RHEA:39847]
Member: diacylglycerol kinase (ATP) (EC 2.7.1.107). Genes: ENSMZEG00005000984.1 (A0A3P9AU54), ENSMZEG00005002561.1 (A0A3P9B0D5)
  1,2-di-(9Z-octadecenoyl)-sn-glycerol + ATP = 1,2-di-(9Z-octadecenoyl)-sn-glycero-3-phosphate + ADP + H(+) [RHEA:40327]
  a 1,2-diacyl-sn-glycerol + ATP = a 1,2-diacyl-sn-glycero-3-phosphate + ADP + H(+) [RHEA:10272]
  1-octadecanoyl-2-(5Z,8Z,11Z,14Z-eicosatetraenoyl)-sn-glycerol + ATP = 1-octadecanoyl-2-(5Z,8Z,11Z,14Z-eicosatetraenoyl)-sn-glycero-3-phosphate + ADP + H(+) [RHEA:40323]
Member: diacylglycerol kinase (ATP) (EC 2.7.1.107). Genes: ENSMZEG00005020981.1 (A0A3P9D1N8)
  1,2-di-(9Z-octadecenoyl)-sn-glycerol + ATP = 1,2-di-(9Z-octadecenoyl)-sn-glycero-3-phosphate + ADP + H(+) [RHEA:40327]
  a 1,2-diacyl-sn-glycerol + ATP = a 1,2-diacyl-sn-glycero-3-phosphate + ADP + H(+) [RHEA:10272]
  1-octadecanoyl-2-(5Z,8Z,11Z,14Z-eicosatetraenoyl)-sn-glycerol + ATP = 1-octadecanoyl-2-(5Z,8Z,11Z,14Z-eicosatetraenoyl)-sn-glycero-3-phosphate + ADP + H(+) [RHEA:40323]
  1,2-didecanoyl-sn-glycerol + ATP = 1,2-didecanoyl-sn-glycero-3-phosphate + ADP + H(+) [RHEA:43428]
Member: diacylglycerol kinase (ATP) (EC 2.7.1.107); alkylglycerol kinase (EC 2.7.1.93). Genes: ENSMZEG00005019049.1 (A0A3P9CU14)
  1,2-di-(9Z-octadecenoyl)-sn-glycerol + ATP = 1,2-di-(9Z-octadecenoyl)-sn-glycero-3-phosphate + ADP + H(+) [RHEA:40327]
  a 1,2-diacyl-sn-glycerol + ATP = a 1,2-diacyl-sn-glycero-3-phosphate + ADP + H(+) [RHEA:10272]
  1-octadecanoyl-2-(5Z,8Z,11Z,14Z-eicosatetraenoyl)-sn-glycerol + ATP = 1-octadecanoyl-2-(5Z,8Z,11Z,14Z-eicosatetraenoyl)-sn-glycero-3-phosphate + ADP + H(+) [RHEA:40323]
  1,2-didecanoyl-sn-glycerol + ATP = 1,2-didecanoyl-sn-glycero-3-phosphate + ADP + H(+) [RHEA:43428]
  a 1-O-alkyl-sn-glycerol + ATP = a 1-O-alkyl-sn-glycero-3-phosphate + ADP + H(+) [RHEA:16937]
  1-O-hexadecyl-2-acetyl-sn-glycerol + ATP = 1-O-hexadecyl-2-acetyl-sn-glycero-3-phosphate + ADP + H(+) [RHEA:41676]
  1-O-hexadecyl-sn-glycerol + ATP = 1-O-hexadecyl-sn-glycero-3-phosphate + ADP + H(+) [RHEA:41672]
  1-O-alkyl-2-acyl-sn-glycerol + ATP = 1-O-alkyl-2-acyl-sn-glycero-3-phosphate + ADP + H(+) [RHEA:44072]
  1-O-hexadecyl-2-(5Z,8Z,11Z,14Z-eicosatetraenoyl)-sn-glycerol + ATP = 1-O-hexadecyl-2-(5Z,8Z,11Z,14Z-eicosatetraenoyl)-sn-glycero-3-phosphate + ADP + H(+) [RHEA:40403]
  1-hexadecanoyl-2-(9Z-octadecenoyl)-sn-glycerol + ATP = 1-hexadecanoyl-2-(9Z-octadecenoyl)-sn-glycero-3-phosphate + ADP + H(+) [RHEA:43416]
  1-O-hexadecyl-2-(9Z-octadecenoyl)-sn-glycerol + ATP = 1-O-hexadecyl-2-(9Z-octadecenoyl)-sn-glycero-3-phosphate + ADP + H(+) [RHEA:40407]
  1,2-di-(5Z,8Z,11Z,14Z)-eicosatetraenoyl-sn-glycerol + ATP = 1,2-di-(5Z,8Z,11Z,14Z)-eicosatetraenoyl-sn-glycero-3-phosphate + ADP + H(+) [RHEA:40351]
  1-eicosanoyl-2-(5Z,8Z,11Z,14Z)-eicosatetraenoyl-sn-glycerol + ATP = 1-eicosanoyl-2-(5Z,8Z,11Z,14Z)-eicosatetraenoyl-sn-glycero-3-phosphate + ADP + H(+) [RHEA:40331]
  1-hexadecanoyl-2-(5Z,8Z,11Z,14Z-eicosatetraenoyl)-sn-glycerol + ATP = 1-hexadecanoyl-2-(5Z,8Z,11Z,14Z-eicosatetraenoyl)-sn-glycero-3-phosphate + ADP + H(+) [RHEA:40335]
  1,2-ditetradecanoyl-sn-glycerol + ATP = 1,2-ditetradecanoyl-sn-glycero-3-phosphate + ADP + H(+) [RHEA:43444]
  1-(9Z-octadecenoyl)-2-hexadecanoyl-sn-glycerol + ATP = 1-(9Z)-octadecenoyl-2-hexadecanoyl-sn-glycero-3-phosphate + ADP + H(+) [RHEA:43420]
  1-octadecanoyl-2-(4Z,7Z,10Z,13Z,16Z,19Z-docosahexaenoyl)-sn-glycerol + ATP = 1-octadecanoyl-2-(4Z,7Z,10Z,13Z,16Z,19Z-docosahexaenoyl)-sn-glycero-3-phosphate + ADP + H(+) [RHEA:40359]
  1-octadecanoyl-2-(9Z-octadecenoyl)-sn-glycerol + ATP = 1-octadecanoyl-2-(9Z-octadecenoyl)-sn-glycero-3-phosphate + ADP + H(+) [RHEA:43424]
Member: diacylglycerol kinase (ATP) (EC 2.7.1.107); alkylglycerol kinase (EC 2.7.1.93). Genes: ENSMZEG00005002561.1 (A0A3P9B098)
  1,2-di-(9Z-octadecenoyl)-sn-glycerol + ATP = 1,2-di-(9Z-octadecenoyl)-sn-glycero-3-phosphate + ADP + H(+) [RHEA:40327]
  a 1,2-diacyl-sn-glycerol + ATP = a 1,2-diacyl-sn-glycero-3-phosphate + ADP + H(+) [RHEA:10272]
  1-octadecanoyl-2-(5Z,8Z,11Z,14Z-eicosatetraenoyl)-sn-glycerol + ATP = 1-octadecanoyl-2-(5Z,8Z,11Z,14Z-eicosatetraenoyl)-sn-glycero-3-phosphate + ADP + H(+) [RHEA:40323]
  1,2-didecanoyl-sn-glycerol + ATP = 1,2-didecanoyl-sn-glycero-3-phosphate + ADP + H(+) [RHEA:43428]
  1-O-hexadecyl-2-acetyl-sn-glycerol + ATP = 1-O-hexadecyl-2-acetyl-sn-glycero-3-phosphate + ADP + H(+) [RHEA:41676]
  1-O-alkyl-2-acyl-sn-glycerol + ATP = 1-O-alkyl-2-acyl-sn-glycero-3-phosphate + ADP + H(+) [RHEA:44072]
  1-O-hexadecyl-sn-glycerol + ATP = 1-O-hexadecyl-sn-glycero-3-phosphate + ADP + H(+) [RHEA:41672]
  a 1-O-alkyl-sn-glycerol + ATP = a 1-O-alkyl-sn-glycero-3-phosphate + ADP + H(+) [RHEA:16937]
  1-O-hexadecyl-2-(9Z-octadecenoyl)-sn-glycerol + ATP = 1-O-hexadecyl-2-(9Z-octadecenoyl)-sn-glycero-3-phosphate + ADP + H(+) [RHEA:40407]
  1-O-hexadecyl-2-(5Z,8Z,11Z,14Z-eicosatetraenoyl)-sn-glycerol + ATP = 1-O-hexadecyl-2-(5Z,8Z,11Z,14Z-eicosatetraenoyl)-sn-glycero-3-phosphate + ADP + H(+) [RHEA:40403]
  1-hexadecanoyl-2-(9Z-octadecenoyl)-sn-glycerol + ATP = 1-hexadecanoyl-2-(9Z-octadecenoyl)-sn-glycero-3-phosphate + ADP + H(+) [RHEA:43416]
  1,2-di-(5Z,8Z,11Z,14Z)-eicosatetraenoyl-sn-glycerol + ATP = 1,2-di-(5Z,8Z,11Z,14Z)-eicosatetraenoyl-sn-glycero-3-phosphate + ADP + H(+) [RHEA:40351]
  1-hexadecanoyl-2-(5Z,8Z,11Z,14Z-eicosatetraenoyl)-sn-glycerol + ATP = 1-hexadecanoyl-2-(5Z,8Z,11Z,14Z-eicosatetraenoyl)-sn-glycero-3-phosphate + ADP + H(+) [RHEA:40335]
  1-eicosanoyl-2-(5Z,8Z,11Z,14Z)-eicosatetraenoyl-sn-glycerol + ATP = 1-eicosanoyl-2-(5Z,8Z,11Z,14Z)-eicosatetraenoyl-sn-glycero-3-phosphate + ADP + H(+) [RHEA:40331]
  1,2-ditetradecanoyl-sn-glycerol + ATP = 1,2-ditetradecanoyl-sn-glycero-3-phosphate + ADP + H(+) [RHEA:43444]
  1-octadecanoyl-2-(9Z-octadecenoyl)-sn-glycerol + ATP = 1-octadecanoyl-2-(9Z-octadecenoyl)-sn-glycero-3-phosphate + ADP + H(+) [RHEA:43424]
  1-(9Z-octadecenoyl)-2-hexadecanoyl-sn-glycerol + ATP = 1-(9Z)-octadecenoyl-2-hexadecanoyl-sn-glycero-3-phosphate + ADP + H(+) [RHEA:43420]
  1-octadecanoyl-2-(4Z,7Z,10Z,13Z,16Z,19Z-docosahexaenoyl)-sn-glycerol + ATP = 1-octadecanoyl-2-(4Z,7Z,10Z,13Z,16Z,19Z-docosahexaenoyl)-sn-glycero-3-phosphate + ADP + H(+) [RHEA:40359]
Member: diacylglycerol kinase (ATP) (EC 2.7.1.107); alkylglycerol kinase (EC 2.7.1.93). Genes: ENSMZEG00005019049.1 (A0A3P9CT48)
  1,2-di-(9Z-octadecenoyl)-sn-glycerol + ATP = 1,2-di-(9Z-octadecenoyl)-sn-glycero-3-phosphate + ADP + H(+) [RHEA:40327]
  a 1,2-diacyl-sn-glycerol + ATP = a 1,2-diacyl-sn-glycero-3-phosphate + ADP + H(+) [RHEA:10272]
  1-octadecanoyl-2-(5Z,8Z,11Z,14Z-eicosatetraenoyl)-sn-glycerol + ATP = 1-octadecanoyl-2-(5Z,8Z,11Z,14Z-eicosatetraenoyl)-sn-glycero-3-phosphate + ADP + H(+) [RHEA:40323]
  1,2-didecanoyl-sn-glycerol + ATP = 1,2-didecanoyl-sn-glycero-3-phosphate + ADP + H(+) [RHEA:43428]
  1-O-alkyl-2-acyl-sn-glycerol + ATP = 1-O-alkyl-2-acyl-sn-glycero-3-phosphate + ADP + H(+) [RHEA:44072]
  1-O-hexadecyl-2-acetyl-sn-glycerol + ATP = 1-O-hexadecyl-2-acetyl-sn-glycero-3-phosphate + ADP + H(+) [RHEA:41676]
  a 1-O-alkyl-sn-glycerol + ATP = a 1-O-alkyl-sn-glycero-3-phosphate + ADP + H(+) [RHEA:16937]
  1-O-hexadecyl-sn-glycerol + ATP = 1-O-hexadecyl-sn-glycero-3-phosphate + ADP + H(+) [RHEA:41672]
  1-O-hexadecyl-2-(5Z,8Z,11Z,14Z-eicosatetraenoyl)-sn-glycerol + ATP = 1-O-hexadecyl-2-(5Z,8Z,11Z,14Z-eicosatetraenoyl)-sn-glycero-3-phosphate + ADP + H(+) [RHEA:40403]
  1-hexadecanoyl-2-(9Z-octadecenoyl)-sn-glycerol + ATP = 1-hexadecanoyl-2-(9Z-octadecenoyl)-sn-glycero-3-phosphate + ADP + H(+) [RHEA:43416]
  1-O-hexadecyl-2-(9Z-octadecenoyl)-sn-glycerol + ATP = 1-O-hexadecyl-2-(9Z-octadecenoyl)-sn-glycero-3-phosphate + ADP + H(+) [RHEA:40407]
  1-hexadecanoyl-2-(5Z,8Z,11Z,14Z-eicosatetraenoyl)-sn-glycerol + ATP = 1-hexadecanoyl-2-(5Z,8Z,11Z,14Z-eicosatetraenoyl)-sn-glycero-3-phosphate + ADP + H(+) [RHEA:40335]
  1-eicosanoyl-2-(5Z,8Z,11Z,14Z)-eicosatetraenoyl-sn-glycerol + ATP = 1-eicosanoyl-2-(5Z,8Z,11Z,14Z)-eicosatetraenoyl-sn-glycero-3-phosphate + ADP + H(+) [RHEA:40331]
  1,2-di-(5Z,8Z,11Z,14Z)-eicosatetraenoyl-sn-glycerol + ATP = 1,2-di-(5Z,8Z,11Z,14Z)-eicosatetraenoyl-sn-glycero-3-phosphate + ADP + H(+) [RHEA:40351]
  1-octadecanoyl-2-(9Z-octadecenoyl)-sn-glycerol + ATP = 1-octadecanoyl-2-(9Z-octadecenoyl)-sn-glycero-3-phosphate + ADP + H(+) [RHEA:43424]
  1-octadecanoyl-2-(4Z,7Z,10Z,13Z,16Z,19Z-docosahexaenoyl)-sn-glycerol + ATP = 1-octadecanoyl-2-(4Z,7Z,10Z,13Z,16Z,19Z-docosahexaenoyl)-sn-glycero-3-phosphate + ADP + H(+) [RHEA:40359]
  1-(9Z-octadecenoyl)-2-hexadecanoyl-sn-glycerol + ATP = 1-(9Z)-octadecenoyl-2-hexadecanoyl-sn-glycero-3-phosphate + ADP + H(+) [RHEA:43420]
  1,2-ditetradecanoyl-sn-glycerol + ATP = 1,2-ditetradecanoyl-sn-glycero-3-phosphate + ADP + H(+) [RHEA:43444]
